# Cellular respiration > oxidative phosphorylation > cytochrome c oxidase complex > components > COX6b component

Organism: Ostreococcus lucimarinus
Source: MapMan bin assignment (Mercator4 X4, Ensembl Plants 39)

Genes assigned to this bin (1):
- OSTLU_37791 (predicted protein)

Identifier: 2.4.5.1.7
Parent bin: Cellular respiration > oxidative phosphorylation > cytochrome c oxidase complex > components
